EMBL GEMs Novosphingobium naphthalenivorans NBRC 102051: Glycine, serine, alanine, and threonine metabolism
Organism: Novosphingobium naphthalenivorans NBRC 102051
4 reactions and 5 genes.
The model file names no subsystems; reactions are grouped by the subsystem or pathway that their identifiers have in BiGG, VMH, KEGG or MetaCyc, so a group may be only a fragment of its pathway.

1. Glycine C acetyltransferase  irreversible (GLYATi), EC 2.3.1.37
   L-2-Amino-3-oxobutanoate + CoA → Acetyl-CoA + Glycine  (cytosol)
   Genes: WP_067734557.1

2. HSDx, EC 1.1.1.3
   L-Homoserine + NAD+ ⇌ L-Aspartate 4-semialdehyde + H+ + NADH  (cytosol)
   Genes: WP_067732964.1

3. L-allo-Threonine Aldolase (THRA2i), EC 4.1.2.5
   L-Allo-threonine → Acetaldehyde + Glycine  (cytosol)
   Genes: WP_067732741.1 or WP_067733610.1 or WP_084384794.1

4. Threonine aldolase (THRAi), EC 4.1.2.5
   L-Threonine → Acetaldehyde + Glycine  (cytosol)
   Genes: WP_067732741.1 or WP_067733610.1 or WP_084384794.1